Organism: Homo sapiens
Evidence: text mining, prediction, high-throughput screens or automatic expansion of pathway diagrams; not curated as such by hand

Text-mined or predicted regulation:
PRKD1 (Serine/threonine-protein kinase D1) acts on [this gene product] [REACH, Sparser; PMID 18845612]
USF1 (Upstream stimulatory factor 1) induces transcription of [this gene product] [ExTRI, GEREDB; PMID 16376850, 20599696]
NRF1 (Nuclear respiratory factor 1) represses transcription of [this gene product] [ExTRI, GEREDB; PMID 20599696]
RARA (Retinoic acid receptor alpha) represses transcription of [this gene product] [ExTRI, GEREDB; PMID 12642900]
RXRA (Retinoic acid receptor RXR-alpha) represses transcription of [this gene product] [GEREDB; PMID 12642900]
Transcription factors without a cited paper, each regulates transcription of [this gene product]: CBX2, HIF1A, ZNF197 [ReMap, DoRothEA confidence D]; CEBPA [ARACNe-GTEx, JASPAR, PAZAR, ReMap, DoRothEA confidence A]; CTCF, EGR1, FOXA1, TFAP2C, VDR [PAZAR, DoRothEA confidence D]; HNF4A [PAZAR, ReMap, DoRothEA confidence B]; HSF1 [HOCOMOCO, JASPAR, ReMap, DoRothEA confidence C]; MLXIPL [ARACNe-GTEx, KEGG, DoRothEA confidence D]; PPARG [ARACNe-GTEx, HOCOMOCO, ReMap, DoRothEA confidence B]
Phosphorylation at Ser222 by PRKD1 [REACH, Sparser; PMID 18845612]

Target: ACACB
Identifier: O00763
Protein name: Acetyl-CoA carboxylase 2